Organism: Carica papaya
Source: MapMan bin assignment (PLAZA 5.0)

Genes assigned to this bin (1):
- Cpa.g.sc15.13

MapMan bin: Carbohydrate metabolism > trehalose metabolism > trehalase
Identifier: 3.3.3
Parent bin: Carbohydrate metabolism > trehalose metabolism
